# Nitrotoluene degradation - Paracoccus alcaliphilus
KEGG pathway palp00633
Organism: Paracoccus alcaliphilus (Prokaryotes > Bacteria > Alphaproteobacteria > Paracoccus)
Genes are placed on KEGG's reference pathway by orthology. The organism may not use every step.
Class: Metabolism > Xenobiotics biodegradation and metabolism

Reactions
  Trinitrotoluene => 4-Hydroxylamino-2,6-dinitrotoluene. Trinitrotoluene + 2 NADPH + 2 H+ <=> 4-Hydroxylamino-2,6-dinitrotoluene + 2 NADP+ + H2O (R08014, EC 1.-.-.-). Catalysed by N-ethylmaleimide reductase: JHW40_22950.
  Trinitrotoluene => 4-Hydroxylamino-2,6-dinitrotoluene. Trinitrotoluene + 2 NADH + 2 H+ <=> 4-Hydroxylamino-2,6-dinitrotoluene + 2 NAD+ + H2O (R08017, EC 1.-.-.-). Catalysed by N-ethylmaleimide reductase: JHW40_22950.
  Trinitrotoluene => 2-Hydroxylamino-4,6-dinitrotoluene. Trinitrotoluene + 2 NADH + 2 H+ <=> 2-Hydroxylamino-4,6-dinitrotoluene + 2 NAD+ + H2O (R08042, EC 1.-.-.-). Catalysed by N-ethylmaleimide reductase: JHW40_22950.
